FAD biosynthesis in Longilinea arvoryzae

Class: Cofactor biosynthesis. Proteins placed by automatic annotation (unreviewed entries).

Sub-pathway: FAD from FMN
Step 1 of 1: FAD synthase (EC 2.7.7.2); riboflavin kinase (EC 2.7.1.26). Genes: LARV_01847 (A0A0S7BJW2)
  FMN + ATP + H(+) = FAD + diphosphate [RHEA:17237]
  riboflavin + ATP = FMN + ADP + H(+) [RHEA:14357]
